Organism: Zophobihabitans entericus. Proteins placed by automatic annotation (unreviewed entries).

Member: mannonate dehydratase (EC 4.2.1.8). Genes: uxuA (IPMB12_01220, A0A6G9I879)
  D-mannonate = 2-dehydro-3-deoxy-D-gluconate + H2O [RHEA:20097]
Member: glucuronate isomerase (EC 5.3.1.12). Genes: uxaC (IPMB12_01235, A0A6G9I884)
  aldehydo-D-galacturonate = keto-D-tagaturonate [RHEA:27702]
  D-glucuronate = D-fructuronate [RHEA:13049]

Pathway: pentose and glucuronate interconversion (carbohydrate metabolism) in Zophobihabitans entericus.
